1,6-Anhydro-N-acetylmuramic Acid Recycling (SMP0478870, PW500706)

Organism: Parasutterella excrementihominis YIT 11859
Category: Metabolite Pathway / Metabolic
Propagated by homology from SMP0002076

Summary
Most bacteria, including Escherichia coli, are composed of murein which protects and stabilizes the cell wall. Over half of the murein is broken down by Escherichia coli and recycled for the next generation. The main muropeptide is GlcNAc-anhydro-N-acetylmuramic acid (anhMurNAc)-l-Ala-γ-d-Glu-meso-Dap-d-Ala which enters the cytoplasm by AmpG protein. The peptide is then released from the muropeptide. 1,6-Anhydro-N-acetylmuramic acid (anhMurNAc) is recycled by its conversion to N-acetylglucosamine-phosphate (GlcNAc-P). The sugar is phosphorylated by anhydro-N-acetylmuramic acid kinase (AnmK) to produce MurNAc-P. Etherase cleaves MurNAc-P to produce N-acetyl-D-glucosamine 6-phosphate. The product can undergo further degradation or be recycled into peptidoglycan monomers. The pathway's final product is a peptidoglycan biosynthesis precursor, UDP-N-acetyl-α-D-muramate. The enzyme muropeptide ligase (mpl), attaches the recovered Ala-Glu-DAP tripeptide to the precursor UDP-N-acetyl-α-D-muramate to return to the peptide to the peptidoglycan biosynthetic pathway to synthesize the cell wall.

Proteins
Bifunctional protein glmU; Beta-hexosaminidase; 1,6-anhydro-N-acetylmuramyl-L-alanine amidase AmpD; Anhydro-N-acetylmuramic acid kinase; Glutamine--fructose-6-phosphate aminotransferase [isomerizing]; Phosphoglucosamine mutase

Genes in the diagram
glmU, nagZ, HMPREF9439_01577, anmK, glmS, HMPREF9439_00269, glmM

Compounds and other labels in the diagram
1,6-anhydro-N-acetyl-β-muramate; Acetic acid; Acetyl-CoA; Adenosine diphosphate; Adenosine triphosphate; Coenzyme A; D-glucosamine 6-phosphate; D-Lactic acid; diphosphate; GlcNAc-1,6-anhMurNAc-L-Ala-?-D-Glu-DAP-D-Ala; Glucosamine-1P; Hydrogen Ion; L-Ala-γ-D-Glu-DAP-D-Ala; Lipopolysaccharide; N-Acetyl-D-glucosamine; N-Acetyl-D-Glucosamine 6-Phosphate; N-Acetyl-glucosamine 1-phosphate; N-acetyl-β-D-glucosamine(anhydrous)-N-acetylmuramate; N-Acetylmuramate 6-phosphate; Protein; Uridine diphosphate-N-acetylglucosamine; Uridine triphosphate; Water

Reactions among these elements
1. 1,6-anhydro-N-acetyl-β-muramate + Adenosine triphosphate + Water => N-Acetylmuramate 6-phosphate + Adenosine diphosphate + Hydrogen Ion; enzyme: Anhydro-N-acetylmuramic acid kinase
2. D-glucosamine 6-phosphate <=> Glucosamine-1P; enzyme: phosphoglucosamine mutase